L-valine biosynthesis in Rhizobium album

Class: Amino-acid biosynthesis. Proteins placed by automatic annotation (unreviewed entries).

Sub-pathway: L-valine from pyruvate
Step 1 of 4: acetolactate synthase (EC 2.2.1.6). Genes: DEM27_20050 (A0A2U2DM74), DEM27_20060 (A0A2U2DMM6)
  2 pyruvate + H(+) = (2S)-2-acetolactate + CO2 [RHEA:25249]
Step 2 of 4: ketol-acid reductoisomerase (NADP(+)) (EC 1.1.1.86); ketol-acid reductoisomerase [NAD(P)(+)] (EC 1.1.1.383). Genes: ilvC (DEM27_19945, A0A2U2DM44)
  (2R)-2,3-dihydroxy-3-methylbutanoate + NADP(+) = (2S)-2-acetolactate + NADPH + H(+) [RHEA:22068]
  (2R,3R)-2,3-dihydroxy-3-methylpentanoate + NADP(+) = (S)-2-ethyl-2-hydroxy-3-oxobutanoate + NADPH + H(+) [RHEA:13493]
Step 3 of 4: dihydroxy-acid dehydratase (EC 4.2.1.9). Genes: ilvD (DEM27_15870, A0A2U2DQC9)
  (2R,3R)-2,3-dihydroxy-3-methylpentanoate = (S)-3-methyl-2-oxopentanoate + H2O [RHEA:27694]
  (2R)-2,3-dihydroxy-3-methylbutanoate = 3-methyl-2-oxobutanoate + H2O [RHEA:24809]
Step 4 of 4: branched-chain-amino-acid transaminase (EC 2.6.1.42). Genes: ilvE (DEM27_29870, A0A2U2DH51)
  L-leucine + 2-oxoglutarate = 4-methyl-2-oxopentanoate + L-glutamate [RHEA:18321]
  L-valine + 2-oxoglutarate = 3-methyl-2-oxobutanoate + L-glutamate [RHEA:24813]
  L-isoleucine + 2-oxoglutarate = (S)-3-methyl-2-oxopentanoate + L-glutamate [RHEA:24801]
